Organism: Brassica rapa
Source: MapMan bin assignment (PLAZA 5.0)

Genes assigned to this bin (2):
- BraA02t05605Z
- BraA03t10347Z

MapMan bin: Photosynthesis > photophosphorylation > chlororespiration > NADH dehydrogenase-like (NDH) complex > assembly and maintenance > assembly factor (CRR42)
Identifier: 1.1.8.1.6.9
Parent bin: Photosynthesis > photophosphorylation > chlororespiration > NADH dehydrogenase-like (NDH) complex > assembly and maintenance
